Organism: Rattus rattus
Source: Rat Genome Database Pathway Ontology annotations
Evidence codes: ISO sequence orthology

Genes annotated directly (1):
- Cdh2 (cadherin 2): ISO PMID:16515795

Further genes annotated to more specific terms (93):
Abi1, Actn1, Ajuba, Akt1, Akt2, Ap1m1, Aqp3, Aqp5, Arf6, Axin1, Calm2, Calm3, Camk2g, Camsap3, Casr, Ccnd1, Cdc42, Cdh1, Cnr1, Crk, Csnk2a1, Csnk2a2, Csnk2b, Ctnna1, Ctnnb1,
Ctnnd1, Cttn, Cyfip2, Dagla, Daglb, Dctn1, Diaph1, Dlg1, Efna1, Egf, Egfr, Enah, Epha2, Exoc4, Fer, Fgfr1, Fmn1, Fyn, Gap43, Git1, Gja1, Gria2, Gsn, Hgf, Igf1,
Iqgap1, Itgae, Itgb7, Jup, Kif5b, Kifc3, Klhl20, Lima1, Lpp, Lrp5, Mapk8, Mapre1, Met, Mgat3, Myl2, Myo6, Nck1, Nckap1, Nectin2, Nme1, Pik3ca, Pik3r1, Pip5k1a, Pip5k1c, Plcg1,
Plekha7, Ptpn1, Ptpn11, Rac1, Rap1a, Rap1b, Rapgef1, Rhoa, Rock1, Src, Stx4, Tiam1, Tjp1, Vasp, Vav2, Vcl, Wasf2, Zyx

Pathway: cadherin mediated signaling pathway
Cadherins represent a large protein superfamily with many and important roles in cell adhesion and signaling. Cadherins are characterized by the presence of the extracellular cadherin, calcium-binding repeat. The number and structural similarities of repeats across families vary.
Identifier: PW:0000333
Parent terms: is a cell-cell signaling pathway
Child terms with annotated genes: classical cadherin signaling pathway (94)
